# Glycosphingolipid biosynthesis - lacto and neolacto series - Anopheles arabiensis
KEGG pathway aara00601
Organism: Anopheles arabiensis (Eukaryotes > Animals > Insects > Diptera)
Genes are placed on KEGG's reference pathway by orthology. The organism may not use every step.
Class: Metabolism > Glycan biosynthesis and metabolism

Reactions
  Paragloboside => IV4Gala-nLc4-Cer. UDP-D-galactose + Paragloboside <=> UDP + IV4Gala-nLc4-Cer (R11375, EC 2.4.1.228). Catalysed by lactosylceramide 4-alpha-galactosyltransferase: 120903323, 120903324.
